Glycerophospholipid metabolism in Bacillus sp 7 6 55CFAA CT2 (part 1 of 2)
Subsystem of AGORA2 Bacillus sp 7 6 55CFAA CT2, a genome-scale metabolic model of Bacillus sp 7 6 55CFAA CT2, version 2.01. It holds 189 reactions and 40 genes.

- 1,2-Dianteisoheptadecanoyl-sn-glycerol + UDPglucose ⇌ H+ + Monoglucosyl-1,2 dianteisoheptadecanoylglycerol + UDP in the cytosol. anteisoheptadecanoyl-UDP-glucosyltransferase (monoglucosyl), encoded by HMPREF1014_RS25530.
- Monoglucosyl-1,2 dianteisoheptadecanoylglycerol + UDPglucose ⇌ Diglucosyl-1,2 dianteisoheptadecanoylglycerol + H+ + UDP in the cytosol. anteisoheptadecanoyl-UDP-glucosyltransferase (diglucosyl), encoded by HMPREF1014_RS25530.
- 14-methyl-hexa-decanoyl-ACP + CoA ⇌ acyl carrier protein + fa12coa,Anteiso-C17:0 CoA Anteisoheptadecanoyl-CoA in the cytosol. 14-methyl-hexa-decanoyl-ACP[acyl-carrier-protein] transferase (EC 2.3.1.180), encoded by HMPREF1014_RS24320 or HMPREF1014_RS24585 or HMPREF1014_RS24560 or HMPREF1014_RS05210.
- 2-methylbutanoyl-CoA(4-) + acyl carrier protein ⇌ 2-methylbutanoyl-ACP,2-methylbutyryl-ACP + CoA in the cytosol. 2-methylbutanoyl-CoA[acyl-carrier-protein] transferase (EC 2.3.1.180), encoded by HMPREF1014_RS05210 or HMPREF1014_RS24585 or HMPREF1014_RS24560 or HMPREF1014_RS24320.
- 12-methyl-tetra-decanoyl-ACP + CoA ⇌ acyl carrier protein + fa4coa,Anteiso-C15:0 CoA Anteisopentadecanoyl-CoA in the cytosol. 12-methyl-tetra-decanoyl-ACP[acyl-carrier-protein] transferase (EC 2.3.1.180), encoded by HMPREF1014_RS05210 or HMPREF1014_RS24585 or HMPREF1014_RS24560 or HMPREF1014_RS24320.
- acyl carrier protein + isobutyryl-CoA(4-) ⇌ 2-methylpropionyl-ACP,isobutyryl-ACP + CoA in the cytosol. 2-methylpropionyl-CoA[acyl-carrier-protein] transferase (EC 2.3.1.180), encoded by HMPREF1014_RS05210 or HMPREF1014_RS24560 or HMPREF1014_RS24585 or HMPREF1014_RS24320.
- 14-methyl-pentadecanoyl-ACP + CoA ⇌ acyl carrier protein + fa6coa,Iso-C16:0 CoA Isohexadecanoyl-CoA in the cytosol. 14-methyl-pentadecanoyl-ACP[acyl-carrier-protein] transferase (EC 2.3.1.180), encoded by HMPREF1014_RS24320 or HMPREF1014_RS24585 or HMPREF1014_RS24560 or HMPREF1014_RS05210.
- 15-methyl-hexa-decanoyl-ACP + CoA ⇌ acyl carrier protein + fa11coa, Iso-C17:0 CoA Isoheptadecanoyl-CoA in the cytosol. 15-methyl-hexa-decanoyl-ACP[acyl-carrier-protein] transferase (EC 2.3.1.180), encoded by HMPREF1014_RS05210 or HMPREF1014_RS24320 or HMPREF1014_RS24585 or HMPREF1014_RS24560.
- 13-methyl-tetra-decanoyl-ACP + CoA ⇌ acyl carrier protein + fa3coa,Iso-C15:0 CoA Isopentadecanoyl-CoA in the cytosol. 13-methyl-tetra-decanoyl-ACP[acyl-carrier-protein] transferase (EC 2.3.1.180), encoded by HMPREF1014_RS05210 or HMPREF1014_RS24560 or HMPREF1014_RS24585 or HMPREF1014_RS24320.
- 12-methyl-tridecanoyl-ACP + CoA ⇌ acyl carrier protein + fa1coa,Iso-C14:0 CoA Isotetradecanoyl-CoA in the cytosol. 12-methyl-tridecanoyl-ACP[acyl-carrier-protein] transferase (EC 2.3.1.180), encoded by HMPREF1014_RS05210 or HMPREF1014_RS24585 or HMPREF1014_RS24560 or HMPREF1014_RS24320.
- acyl carrier protein + Isovaleryl-CoA ⇌ 3-methylbutanoyl-ACP,isovaleryl-ACP + CoA in the cytosol. 3-methylbutanoyl-CoA[acyl-carrier-protein] transferase (EC 2.3.1.180), encoded by HMPREF1014_RS05210 or HMPREF1014_RS24320 or HMPREF1014_RS24560 or HMPREF1014_RS24585.
- CoA + Palmitoyl-ACP (n-C16:0ACP) ⇌ acyl carrier protein + Palmitoyl-CoA (n-C16:0CoA) in the cytosol. hexadecanoyl-ACP[acyl-carrier-protein] transferase (EC 2.3.1.180), encoded by HMPREF1014_RS05210 or HMPREF1014_RS24320 or HMPREF1014_RS24585 or HMPREF1014_RS24560.
- CoA + Octadecanoyl-ACP (n-C18:0ACP) ⇌ acyl carrier protein + Stearoyl-CoA (n-C18:0CoA) in the cytosol. stearyl-ACP[acyl-carrier-protein] transferase (EC 2.3.1.180), encoded by HMPREF1014_RS05210 or HMPREF1014_RS24320 or HMPREF1014_RS24560 or HMPREF1014_RS24585.
- CoA + Myristoyl-ACP (n-C14:0ACP) ⇌ acyl carrier protein + Tetradecanoyl-CoA (n-C14:0CoA) in the cytosol. tetradecanoyl-ACP[acyl-carrier-protein] transferase (EC 2.3.1.180), encoded by HMPREF1014_RS05210 or HMPREF1014_RS24320 or HMPREF1014_RS24560 or HMPREF1014_RS24585.
- 1-tetradecanoyl-sn-glycerol 3-phosphate + Tetradecanoyl-CoA (n-C14:0CoA) → CoA + 1,2-ditetradecanoyl-sn-glycerol 3-phosphate in the cytosol. myristoyl-1-acylglycerol-3-phosphate O-acyltransferase (EC 2.3.1.51), encoded by HMPREF1014_RS26850 or HMPREF1014_RS11050.
- CTP + H+ + 1,2-ditetradecanoyl-sn-glycerol 3-phosphate → CDP-1,2-ditetradecanoylglycerol + Diphosphate in the cytosol. CDP-diacylglycerol synthetase (n-C14:0) (EC 2.7.7.41), encoded by HMPREF1014_RS05360.
- CDP-1,2-ditetradecanoylglycerol + Glycerol 3-phosphate → CMP + H+ + Phosphatidylglycerophosphate (ditetradecanoyl, n-C14:0) in the cytosol. Phosphatidylglycerol synthase (n-C14:0) (EC 2.7.8.5), encoded by HMPREF1014_RS05560.
- H2O + Phosphatidylglycerophosphate (ditetradecanoyl, n-C14:0) → Phosphatidylglycerol (ditetradecanoyl, n-C14:0) + phosphate in the cytosol. phosphatidylglycerol phosphate phosphatase (n-C14:0) (EC 3.1.3.27), encoded by HMPREF1014_RS18385 or HMPREF1014_RS00645.
- 2 Phosphatidylglycerol (ditetradecanoyl, n-C14:0) ⇌ cardiolipin (tetratetradecanoyl, n-C14:0) + Glycerol in the cytosol. myristoyl-cardiolipin synthase (EC 2.7.8.-), encoded by HMPREF1014_RS10265 or HMPREF1014_RS26190 or HMPREF1014_RS21415 or HMPREF1014_RS20650 or HMPREF1014_RS17955.
- 2 Phosphatidylglycerol (dihexadecanoyl, n-C16:0) ⇌ cardiolipin (tetrahexadecanoyl, n-C16:0) + Glycerol in the cytosol. palmitoyl-cardiolipin synthase (EC 2.7.8.-), encoded by HMPREF1014_RS20650 or HMPREF1014_RS21415 or HMPREF1014_RS17955 or HMPREF1014_RS26190 or HMPREF1014_RS10265.
- 2 Phosphatidylglycerol (dioctadecanoyl, n-C18:0) ⇌ cardiolipin (tetraoctadecanoyl, n-C18:0) + Glycerol in the cytosol. stearoyl-cardiolipin synthase (EC 2.7.8.-), encoded by HMPREF1014_RS26190 or HMPREF1014_RS10265 or HMPREF1014_RS21415 or HMPREF1014_RS20650 or HMPREF1014_RS17955.
- 2 Phosphatidylglycerol (12-methyl-tetradecanoyl, anteiso-C15) ⇌ cardiolipin (12-methyl-tetradecanoyl, anteiso-C15) + Glycerol in the cytosol. anteisopentadecanoyl-cardiolipin synthase (EC 2.7.8.-), encoded by HMPREF1014_RS17955 or HMPREF1014_RS20650 or HMPREF1014_RS21415 or HMPREF1014_RS26190 or HMPREF1014_RS10265.
- 2 Phosphatidylglycerol (14-methyl-hexadecanoyl, anteiso-C17) ⇌ cardiolipin (14-methyl-hexadecanoyl, anteiso-C17) + Glycerol in the cytosol. anteisoheptadecanoyl-cardiolipin synthase (EC 2.7.8.-), encoded by HMPREF1014_RS26190 or HMPREF1014_RS10265 or HMPREF1014_RS21415 or HMPREF1014_RS20650 or HMPREF1014_RS17955.
- 2 Phosphatidylglycerol (12-methyltridecanoyl, iso-C14) ⇌ cardiolipin (12-methyl-tridecanoyl, iso-C14) + Glycerol in the cytosol. isotetradecanoyl-cardiolipin synthase (EC 2.7.8.-), encoded by HMPREF1014_RS20650 or HMPREF1014_RS21415 or HMPREF1014_RS17955 or HMPREF1014_RS26190 or HMPREF1014_RS10265.
- 2 Phosphatidylglycerol (13-methyltetradecanoyl, iso-C15) ⇌ cardiolipin (13-methyl-tetradecanoyl, iso-C15) + Glycerol in the cytosol. isopentadecanoyl-cardiolipin synthase (EC 2.7.8.-), encoded by HMPREF1014_RS17955 or HMPREF1014_RS21415 or HMPREF1014_RS20650 or HMPREF1014_RS10265 or HMPREF1014_RS26190.
- 2 Phosphatidylglycerol (14-methylpentadecanoyl, iso-C16) ⇌ cardiolipin (14-methyl-pentadecanoyl, iso-C16) + Glycerol in the cytosol. isohexadecanoyl-cardiolipin synthase (EC 2.7.8.-), encoded by HMPREF1014_RS17955 or HMPREF1014_RS20650 or HMPREF1014_RS21415 or HMPREF1014_RS10265 or HMPREF1014_RS26190.
- 2 Phosphatidylglycerol (15-methyl-hexadecanoyl, iso-C17) ⇌ cardiolipin (15-methyl-hexadecanoyl, iso-C17) + Glycerol in the cytosol. isoheptadecanoyl-cardiolipin synthase (EC 2.7.8.-), encoded by HMPREF1014_RS20650 or HMPREF1014_RS21415 or HMPREF1014_RS17955 or HMPREF1014_RS26190 or HMPREF1014_RS10265.
- Glycerol + NAD+ → glycerone + H+ + NADH in the cytosol. Glycerol dehydrogenase (EC 1.1.1.6), encoded by HMPREF1014_RS24140.
- ATP + glycerone → ADP + Dihydroxyacetone phosphate + H+ in the cytosol. dihydroxyacetone kinase (EC 2.7.1.29), encoded by HMPREF1014_RS30335 or HMPREF1014_RS30340.
- Dihydroxyacetone phosphate + H2O → glycerone + phosphate in the cytosol. Alkaline Phosphatase (EC 3.1.3.1), encoded by HMPREF1014_RS02670 or HMPREF1014_RS14920.
- Glycerol 3-phosphate + NAD+ ⇌ Dihydroxyacetone phosphate + H+ + NADH in the cytosol. Glycerol-3-Phosphate Dehydrogenase (NAD) (EC 1.1.1.94), encoded by HMPREF1014_RS19475.
- ATP + Glycerol → ADP + Glycerol 3-phosphate + H+ in the cytosol. Glycerol Kinase (EC 2.7.1.30), encoded by HMPREF1014_RS17235.
- Dodecanoyl-ACP (n-C12:0ACP) + Glycerol 3-phosphate → 1-acyl-sn-glycerol 3-phosphate(2-) + acyl carrier protein in the cytosol. glycerol-3-phosphate acyltransferase (C12:0) (EC 2.3.1.15), encoded by HMPREF1014_RS06410 and HMPREF1014_RS05205.
- 1-acyl-sn-glycerol 3-phosphate(2-) + Dodecanoyl-ACP (n-C12:0ACP) → acyl carrier protein + 1,2-didodecanoyl-sn-glycerol 3-phosphate in the cytosol. 1-tetradecanoyl-sn-glycerol 3-phosphate O-acyltransferase (n-C12:0) (EC 2.3.1.51), encoded by HMPREF1014_RS26850 or HMPREF1014_RS11050.
- CTP + H+ + 1,2-didodecanoyl-sn-glycerol 3-phosphate → CDP-1,2-didodecanoylglycerol + Diphosphate in the cytosol. CDP-diacylglycerol synthetase (n-C12:0) (EC 2.7.7.41), encoded by HMPREF1014_RS05360.
- CDP-1,2-didodecanoylglycerol + Glycerol 3-phosphate → CMP + H+ + Phosphatidylglycerophosphate (didodecanoyl, n-C12:0) in the cytosol. Phosphatidylglycerol synthase (n-C12:0) (EC 2.7.8.5), encoded by HMPREF1014_RS05560.
- H2O + Phosphatidylglycerophosphate (didodecanoyl, n-C12:0) → Phosphatidylglycerol (didodecanoyl, n-C12:0) + phosphate in the cytosol. phosphatidylglycerol phosphate phosphatase (n-C14:0) (EC 3.1.3.27), encoded by HMPREF1014_RS18385 or HMPREF1014_RS00645.
- CDP-1,2-didodecanoylglycerol + L-serine → CMP + H+ + phosphatidylserine (didodecanoyl, n-C12:0) in the cytosol. Phosphatidylserine syntase (n-C12:0) (EC 2.7.8.8), encoded by HMPREF1014_RS19025 or HMPREF1014_RS07365 or HMPREF1014_RS16935.
- H+ + phosphatidylserine (didodecanoyl, n-C12:0) → CO2 + phosphatidylethanolamine (didodecanoyl, n-C12:0) in the cytosol. Phosphatidylserine decarboxylase (n-C12:0) (EC 4.1.1.65), encoded by HMPREF1014_RS02710.
- 1-acyl-sn-glycerol 3-phosphate(2-) + H2O → laurate + Glycerol 3-phosphate + H+ in the cytosol. Lysophospholipase L1 (2-acylglycerophosphotidate, n-C12:0) (EC 3.1.1.5), encoded by HMPREF1014_RS09395 or HMPREF1014_RS00655.
- Glycerol 3-phosphate + Myristoyl-ACP (n-C14:0ACP) → 1-tetradecanoyl-sn-glycerol 3-phosphate + acyl carrier protein in the cytosol. glycerol-3-phosphate acyltransferase (C14:0) (EC 2.3.1.15), encoded by HMPREF1014_RS05205 and HMPREF1014_RS06410.
- 1-tetradecanoyl-sn-glycerol 3-phosphate + Myristoyl-ACP (n-C14:0ACP) → acyl carrier protein + 1,2-ditetradecanoyl-sn-glycerol 3-phosphate in the cytosol. 1-tetradecanoyl-sn-glycerol 3-phosphate O-acyltransferase (n-C14:0) (EC 2.3.1.51), encoded by HMPREF1014_RS26850 or HMPREF1014_RS11050.
- 1-tetradecanoyl-sn-glycerol 3-phosphate + H2O → Glycerol 3-phosphate + H+ + tetradecanoate (n-C14:0) in the cytosol. Lysophospholipase L1 (2-acylglycerophosphotidate, n-C14:0) (EC 3.1.1.5), encoded by HMPREF1014_RS09395 or HMPREF1014_RS00655.
- Glycerol 3-phosphate + cis-tetradec-7-enoyl-[acyl-carrier protein] (n-C14:1) → 1-tetradec-7-enoyl-sn-glycerol 3-phosphate + acyl carrier protein in the cytosol. glycerol-3-phosphate acyltransferase (C14:1) (EC 2.3.1.15), encoded by HMPREF1014_RS05205 and HMPREF1014_RS06410.
- 1-tetradec-7-enoyl-sn-glycerol 3-phosphate + cis-tetradec-7-enoyl-[acyl-carrier protein] (n-C14:1) → acyl carrier protein + 1,2-ditetradec-7-enoyl-sn-glycerol 3-phosphate in the cytosol. 1-tetradec-7-enoyl-sn-glycerol 3-phosphate O-acyltransferase (n-C14:1) (EC 2.3.1.51), encoded by HMPREF1014_RS26850 or HMPREF1014_RS11050.
- CTP + H+ + 1,2-ditetradec-7-enoyl-sn-glycerol 3-phosphate → CDP-1,2-ditetradec-7-enoylglycerol + Diphosphate in the cytosol. CDP-diacylglycerol synthetase (n-C14:1) (EC 2.7.7.41), encoded by HMPREF1014_RS05360.
- CDP-1,2-ditetradec-7-enoylglycerol + Glycerol 3-phosphate → CMP + H+ + Phosphatidylglycerophosphate (ditetradec-7-enoyl, n-C14:1) in the cytosol. Phosphatidylglycerol synthase (n-C14:1) (EC 2.7.8.5), encoded by HMPREF1014_RS05560.
- H2O + Phosphatidylglycerophosphate (ditetradec-7-enoyl, n-C14:1) → Phosphatidylglycerol (ditetradec-7-enoyl, n-C14:1) + phosphate in the cytosol. phosphatidylglycerol phosphate phosphatase (n-C14:1) (EC 3.1.3.27), encoded by HMPREF1014_RS00645 or HMPREF1014_RS18385.
- CDP-1,2-ditetradec-7-enoylglycerol + L-serine → CMP + H+ + phosphatidylserine (ditetradec-7-enoyl, n-C14:1) in the cytosol. Phosphatidylserine syntase (n-C14:1) (EC 2.7.8.8), encoded by HMPREF1014_RS19025 or HMPREF1014_RS07365 or HMPREF1014_RS16935.
- H+ + phosphatidylserine (ditetradec-7-enoyl, n-C14:1) → CO2 + phosphatidylethanolamine (ditetradec-7-enoyl, n-C14:1) in the cytosol. Phosphatidylserine decarboxylase (n-C14:1) (EC 4.1.1.65), encoded by HMPREF1014_RS02710.
- 1-tetradec-7-enoyl-sn-glycerol 3-phosphate + H2O → Glycerol 3-phosphate + H+ + tetradecenoate (n-C14:1) in the cytosol. Lysophospholipase L1 (2-acylglycerophosphotidate, n-C14:1) (EC 3.1.1.5), encoded by HMPREF1014_RS00655 or HMPREF1014_RS09395.
- Glycerol 3-phosphate + Palmitoyl-ACP (n-C16:0ACP) → 1-hexadecanoyl-sn-glycerol 3-phosphate + acyl carrier protein in the cytosol. glycerol-3-phosphate acyltransferase (C16:0) (EC 2.3.1.15), encoded by HMPREF1014_RS05205 and HMPREF1014_RS06410.
- 1-hexadecanoyl-sn-glycerol 3-phosphate + Palmitoyl-CoA (n-C16:0CoA) → CoA + 1,2-dihexadecanoyl-sn-glycerol 3-phosphate in the cytosol. palmitoyl-1-acylglycerol-3-phosphate O-acyltransferase (EC 2.3.1.51), encoded by HMPREF1014_RS11050 or HMPREF1014_RS26850.
- CTP + H+ + 1,2-dihexadecanoyl-sn-glycerol 3-phosphate → CDP-1,2-dihexadecanoylglycerol + Diphosphate in the cytosol. CDP-diacylglycerol synthetase (n-C16:0) (EC 2.7.7.41), encoded by HMPREF1014_RS05360.
- CDP-1,2-dihexadecanoylglycerol + Glycerol 3-phosphate → CMP + H+ + Phosphatidylglycerophosphate (dihexadecanoyl, n-C16:0) in the cytosol. Phosphatidylglycerol synthase (n-C16:0) (EC 2.7.8.5), encoded by HMPREF1014_RS05560.
- H2O + Phosphatidylglycerophosphate (dihexadecanoyl, n-C16:0) → Phosphatidylglycerol (dihexadecanoyl, n-C16:0) + phosphate in the cytosol. phosphatidylglycerol phosphate phosphatase (n-C16:0) (EC 3.1.3.27), encoded by HMPREF1014_RS18385 or HMPREF1014_RS00645.
- CDP-1,2-dihexadecanoylglycerol + L-serine → CMP + H+ + phosphatidylserine (dihexadecanoyl, n-C16:0) in the cytosol. Phosphatidylserine syntase (n-C16:0) (EC 2.7.8.8), encoded by HMPREF1014_RS19025 or HMPREF1014_RS16935 or HMPREF1014_RS07365.
- H+ + phosphatidylserine (dihexadecanoyl, n-C16:0) → CO2 + phosphatidylethanolamine (dihexadecanoyl, n-C16:0) in the cytosol. Phosphatidylserine decarboxylase (n-C16:0) (EC 4.1.1.65), encoded by HMPREF1014_RS02710.
- 1-hexadecanoyl-sn-glycerol 3-phosphate + Palmitoyl-ACP (n-C16:0ACP) → acyl carrier protein + 1,2-dihexadecanoyl-sn-glycerol 3-phosphate in the cytosol. 1-hexadecanoyl-sn-glycerol 3-phosphate O-acyltransferase (n-C16:0) (EC 2.3.1.51), encoded by HMPREF1014_RS11050 or HMPREF1014_RS26850.
- 1-hexadecanoyl-sn-glycerol 3-phosphate + H2O → Glycerol 3-phosphate + H+ + Hexadecanoate (n-C16:0) in the cytosol. Lysophospholipase L1 (2-acylglycerophosphotidate, n-C16:0) (EC 3.1.1.5), encoded by HMPREF1014_RS00655 or HMPREF1014_RS09395.
- Glycerol 3-phosphate + cis-hexadec-9-enoyl-[acyl-carrier protein] (n-C16:1) → 1-hexadec-9-enoyl-sn-glycerol 3-phosphate + acyl carrier protein in the cytosol. glycerol-3-phosphate acyltransferase (C16:1) (EC 2.3.1.15), encoded by HMPREF1014_RS05205 and HMPREF1014_RS06410.
- 1-hexadec-9-enoyl-sn-glycerol 3-phosphate + cis-hexadec-9-enoyl-[acyl-carrier protein] (n-C16:1) → acyl carrier protein + 1,2-dihexadec-9-enoyl-sn-glycerol 3-phosphate in the cytosol. 1-hexadec-7-enoyl-sn-glycerol 3-phosphate O-acyltransferase (n-C16:1) (EC 2.3.1.51), encoded by HMPREF1014_RS26850 or HMPREF1014_RS11050.
- CTP + H+ + 1,2-dihexadec-9-enoyl-sn-glycerol 3-phosphate → CDP-1,2-dihexadec-9-enoylglycerol + Diphosphate in the cytosol. CDP-diacylglycerol synthetase (n-C16:1) (EC 2.7.7.41), encoded by HMPREF1014_RS05360.
- CDP-1,2-dihexadec-9-enoylglycerol + Glycerol 3-phosphate → CMP + H+ + Phosphatidylglycerophosphate (dihexadec-9-enoyl, n-C16:1) in the cytosol. Phosphatidylglycerol synthase (n-C16:1) (EC 2.7.8.5), encoded by HMPREF1014_RS05560.
- H2O + Phosphatidylglycerophosphate (dihexadec-9-enoyl, n-C16:1) → Phosphatidylglycerol (dihexadec-9-enoyl, n-C16:1) + phosphate in the cytosol. phosphatidylglycerol phosphate phosphatase (n-C16:1) (EC 3.1.3.27), encoded by HMPREF1014_RS18385 or HMPREF1014_RS00645.
- CDP-1,2-dihexadec-9-enoylglycerol + L-serine → CMP + H+ + phosphatidylserine (dihexadec-9-enoyl, n-C16:1) in the cytosol. Phosphatidylserine syntase (n-C16:1) (EC 2.7.8.8), encoded by HMPREF1014_RS19025 or HMPREF1014_RS07365 or HMPREF1014_RS16935.
- H+ + phosphatidylserine (dihexadec-9-enoyl, n-C16:1) → CO2 + phosphatidylethanolamine (dihexadec-9enoyl, n-C16:1) in the cytosol. Phosphatidylserine decarboxylase (n-C16:1) (EC 4.1.1.65), encoded by HMPREF1014_RS02710.
- 1-hexadec-9-enoyl-sn-glycerol 3-phosphate + H2O → Glycerol 3-phosphate + H+ + Hexadecenoate (n-C16:1) in the cytosol. Lysophospholipase L1 (2-acylglycerophosphotidate, n-C16:1) (EC 3.1.1.5), encoded by HMPREF1014_RS00655 or HMPREF1014_RS09395.
- Glycerol 3-phosphate + Octadecanoyl-ACP (n-C18:0ACP) → 1-octadecanoyl-sn-glycerol 3-phosphate + acyl carrier protein in the cytosol. glycerol-3-phosphate acyltransferase (C18:0) (EC 2.3.1.15), encoded by HMPREF1014_RS06410 and HMPREF1014_RS05205.
- 1-octadecanoyl-sn-glycerol 3-phosphate + Stearoyl-CoA (n-C18:0CoA) → CoA + 1,2-dioctadecanoyl-sn-glycerol 3-phosphate in the cytosol. stearoyl-1-acylglycerol-3-phosphate O-acyltransferase (EC 2.3.1.51), encoded by HMPREF1014_RS26850 or HMPREF1014_RS11050.
- CTP + H+ + 1,2-dioctadecanoyl-sn-glycerol 3-phosphate → CDP-1,2-dioctadecanoylglycerol + Diphosphate in the cytosol. CDP-diacylglycerol synthetase (n-C18:0) (EC 2.7.7.41), encoded by HMPREF1014_RS05360.
- CDP-1,2-dioctadecanoylglycerol + Glycerol 3-phosphate → CMP + H+ + Phosphatidylglycerophosphate (dioctadecanoyl, n-C18:0) in the cytosol. Phosphatidylglycerol synthase (n-C18:0) (EC 2.7.8.5), encoded by HMPREF1014_RS05560.
- H2O + Phosphatidylglycerophosphate (dioctadecanoyl, n-C18:0) → Phosphatidylglycerol (dioctadecanoyl, n-C18:0) + phosphate in the cytosol. phosphatidylglycerol phosphate phosphatase (n-C18:0) (EC 3.1.3.27), encoded by HMPREF1014_RS18385 or HMPREF1014_RS00645.
- CDP-1,2-dioctadecanoylglycerol + L-serine → CMP + H+ + phosphatidylserine (dioctadecanoyl, n-C18:0) in the cytosol. Phosphatidylserine syntase (n-C18:0) (EC 2.7.8.8), encoded by HMPREF1014_RS16935 or HMPREF1014_RS07365 or HMPREF1014_RS19025.
- H+ + phosphatidylserine (dioctadecanoyl, n-C18:0) → CO2 + phosphatidylethanolamine (dioctadecanoyl, n-C18:0) in the cytosol. Phosphatidylserine decarboxylase (n-C18:0) (EC 4.1.1.65), encoded by HMPREF1014_RS02710.
- 1-octadecanoyl-sn-glycerol 3-phosphate + Octadecanoyl-ACP (n-C18:0ACP) → acyl carrier protein + 1,2-dioctadecanoyl-sn-glycerol 3-phosphate in the cytosol. 1-octadecanoyl-sn-glycerol 3-phosphate O-acyltransferase (n-C18:0) (EC 2.3.1.51), encoded by HMPREF1014_RS11050 or HMPREF1014_RS26850.
- 1-octadecanoyl-sn-glycerol 3-phosphate + H2O → Glycerol 3-phosphate + H+ + octadecanoate (n-C18:0) in the cytosol. Lysophospholipase L1 (2-acylglycerophosphotidate, n-C18:0) (EC 3.1.1.5), encoded by HMPREF1014_RS09395 or HMPREF1014_RS00655.
- Glycerol 3-phosphate + cis-octadec-11-enoyl-[acyl-carrier protein] (n-C18:1) → 1-octadec-11-enoyl-sn-glycerol 3-phosphate + acyl carrier protein in the cytosol. glycerol-3-phosphate acyltransferase (C18:1) (EC 2.3.1.15), encoded by HMPREF1014_RS05205 and HMPREF1014_RS06410.
- 1-octadec-11-enoyl-sn-glycerol 3-phosphate + cis-octadec-11-enoyl-[acyl-carrier protein] (n-C18:1) → acyl carrier protein + 1,2-dioctadec-11-enoyl-sn-glycerol 3-phosphate in the cytosol. 1-octadec-7-enoyl-sn-glycerol 3-phosphate O-acyltransferase (n-C18:1) (EC 2.3.1.51), encoded by HMPREF1014_RS11050 or HMPREF1014_RS26850.
- CTP + H+ + 1,2-dioctadec-11-enoyl-sn-glycerol 3-phosphate → CDP-1,2-dioctadec-11-enoylglycerol + Diphosphate in the cytosol. CDP-diacylglycerol synthetase (n-C18:1) (EC 2.7.7.41), encoded by HMPREF1014_RS05360.
- CDP-1,2-dioctadec-11-enoylglycerol + Glycerol 3-phosphate → CMP + H+ + Phosphatidylglycerophosphate (dioctadec-11-enoyl, n-C18:1) in the cytosol. Phosphatidylglycerol synthase (n-C18:1) (EC 2.7.8.5), encoded by HMPREF1014_RS05560.
- H2O + Phosphatidylglycerophosphate (dioctadec-11-enoyl, n-C18:1) → Phosphatidylglycerol (dioctadec-11-enoyl, n-C18:1) + phosphate in the cytosol. phosphatidylglycerol phosphate phosphatase (n-C18:1) (EC 3.1.3.27), encoded by HMPREF1014_RS18385 or HMPREF1014_RS00645.
- CDP-1,2-dioctadec-11-enoylglycerol + L-serine → CMP + H+ + phosphatidylserine (dioctadec-11-enoyl, n-C18:1) in the cytosol. Phosphatidylserine syntase (n-C18:1) (EC 2.7.8.8), encoded by HMPREF1014_RS19025 or HMPREF1014_RS16935 or HMPREF1014_RS07365.
- H+ + phosphatidylserine (dioctadec-11-enoyl, n-C18:1) → CO2 + phosphatidylethanolamine (dioctadec-11-enoyl, n-C18:1) in the cytosol. Phosphatidylserine decarboxylase (n-C18:1) (EC 4.1.1.65), encoded by HMPREF1014_RS02710.
- 1-octadec-11-enoyl-sn-glycerol 3-phosphate + H2O → Glycerol 3-phosphate + H+ + octadecenoate (n-C18:1) in the cytosol. Lysophospholipase L1 (2-acylglycerophosphotidate, n-C18:1) (EC 3.1.1.5), encoded by HMPREF1014_RS09395 or HMPREF1014_RS00655.
- fa4coa,Anteiso-C15:0 CoA Anteisopentadecanoyl-CoA + Glycerol 3-phosphate + H+ → 1-anteisopentadecanoyl-sn-glycerol 3-phosphate (12-methyl-tetradecanoyl, anteiso-C15) + CoA in the cytosol. anteisopentadecanoyl-glycerol-3-phosphate O-acyltransferase (EC 2.3.1.15), encoded by HMPREF1014_RS06410 and HMPREF1014_RS05205.
- 1-anteisopentadecanoyl-sn-glycerol 3-phosphate (12-methyl-tetradecanoyl, anteiso-C15) + fa4coa,Anteiso-C15:0 CoA Anteisopentadecanoyl-CoA → CoA + H+ + 1,2-dianteisopentadecanoyl-sn-glycerol 3-phosphate (12-methyl-tetradecanoyl, anteiso-C15) in the cytosol. anteisopentadecanoyl-1-acylglycerol-3-phosphate O-acyltransferase (EC 2.3.1.51), encoded by HMPREF1014_RS11050 or HMPREF1014_RS26850.
- CTP + H+ + 1,2-dianteisopentadecanoyl-sn-glycerol 3-phosphate (12-methyl-tetradecanoyl, anteiso-C15) → CDP-1,2-dianteisopentadecanoylglycerol (12-methyl-tetradecanoyl, anteiso-C15) + Diphosphate in the cytosol. anteisopentadecanoyl-phosphatidate cytidylyltransferase (EC 2.7.7.41), encoded by HMPREF1014_RS05360.
- CDP-1,2-dianteisopentadecanoylglycerol (12-methyl-tetradecanoyl, anteiso-C15) + Glycerol 3-phosphate → CMP + H+ + Phosphatidylglycerophosphate (12-methyl-tetradecanoyl, anteiso-C15) in the cytosol. anteisopentadecanoyl-CDPdiacylglycerolsn-glycerol-3-phosphate 3-phosphatidyltransferase (EC 2.7.8.5), encoded by HMPREF1014_RS05560.
- H2O + Phosphatidylglycerophosphate (12-methyl-tetradecanoyl, anteiso-C15) → Phosphatidylglycerol (12-methyl-tetradecanoyl, anteiso-C15) + phosphate in the cytosol. anteisopentadecanoyl-Phosphatidylglycerophosphate phosphohydrolase (EC 3.1.3.27), encoded by HMPREF1014_RS00645 or HMPREF1014_RS18385.
- CDP-1,2-dianteisopentadecanoylglycerol (12-methyl-tetradecanoyl, anteiso-C15) + L-serine → CMP + H+ + Phosphatidylserine (12-methyl-tetradecanoyl, anteiso-C15) in the cytosol. anteisopentadecanoyl-CDPdiacylglycerol-serine O-phosphatidyltransferase (EC 2.7.8.8), encoded by HMPREF1014_RS07365 or HMPREF1014_RS16935 or HMPREF1014_RS19025.
- H+ + Phosphatidylserine (12-methyl-tetradecanoyl, anteiso-C15) → CO2 + Phosphatidylethanolamine (12-methyl-tetradecanoyl, anteiso-C15) in the cytosol. anteisopentadecanoyl-phosphatidylserine decarboxylase (EC 4.1.1.65), encoded by HMPREF1014_RS02710.
- fa12coa,Anteiso-C17:0 CoA Anteisoheptadecanoyl-CoA + Glycerol 3-phosphate → 1-anteisoheptadecanoyl-sn-glycerol 3-phosphate (14-methyl-hexadecanoyl, anteiso-C17) + CoA in the cytosol. anteisoheptadecanoyl-glycerol-3-phosphate O-acyltransferase (EC 2.3.1.15), encoded by HMPREF1014_RS06410 and HMPREF1014_RS05205.
- 1-anteisoheptadecanoyl-sn-glycerol 3-phosphate (14-methyl-hexadecanoyl, anteiso-C17) + fa12coa,Anteiso-C17:0 CoA Anteisoheptadecanoyl-CoA → CoA + 1,2-dianteisoheptadecanoyl-sn-glycerol 3-phosphate (14-methyl-hexadecanoyl, anteiso-C17) in the cytosol. anteisoheptadecanoyl-1-acylglycerol-3-phosphate O-acyltransferase (EC 2.3.1.51), encoded by HMPREF1014_RS11050 or HMPREF1014_RS26850.
- CTP + H+ + 1,2-dianteisoheptadecanoyl-sn-glycerol 3-phosphate (14-methyl-hexadecanoyl, anteiso-C17) → CDP-1,2-dianteisoheptadecanoylglycerol (14-methyl-hexadecanoyl, anteiso-C17) + Diphosphate in the cytosol. anteisoheptadecanoyl-phosphatidate cytidylyltransferase (EC 2.7.7.41), encoded by HMPREF1014_RS05360.
- CDP-1,2-dianteisoheptadecanoylglycerol (14-methyl-hexadecanoyl, anteiso-C17) + Glycerol 3-phosphate → CMP + H+ + Phosphatidylglycerophosphate (14-methyl-hexadecanoyl, anteiso-C17) in the cytosol. anteisoheptadecanoyl-CDPdiacylglycerolsn-glycerol-3-phosphate 3-phosphatidyltransferase (EC 2.7.8.5), encoded by HMPREF1014_RS05560.